EMBL GEMs Curtobacterium pusillum AA3: Transport, Inner Membrane
Organism: Curtobacterium pusillum AA3
104 reactions and 55 genes.
The model file names no subsystems; reactions are grouped by the subsystem or pathway that their identifiers have in BiGG, VMH, KEGG or MetaCyc, so a group may be only a fragment of its pathway.

1. 1,2 diacylglycerol transport via flipping (periplasm to cytoplasm, n-C12:0) (12DGR120tipp)
   1,2-Diacyl-sn-glycerol (didodecanoyl, n-C12:0) [periplasm] -> 1,2-Diacyl-sn-glycerol (didodecanoyl, n-C12:0) [cytosol]

2. 1,2 diacylglycerol transport via flipping (periplasm to cytoplasm, n-C14:0) (12DGR140tipp)
   1,2-Diacyl-sn-glycerol (ditetradecanoyl, n-C14:0) [periplasm] -> 1,2-Diacyl-sn-glycerol (ditetradecanoyl, n-C14:0) [cytosol]

3. 1,2 diacylglycerol transport via flipping (periplasm to cytoplasm, n-C14:1) (12DGR141tipp)
   1,2-Diacyl-sn-glycerol (ditetradec-7-enoyl, n-C14:1) [periplasm] -> 1,2-Diacyl-sn-glycerol (ditetradec-7-enoyl, n-C14:1) [cytosol]

4. 1,2 diacylglycerol transport via flipping (periplasm to cytoplasm, n-C16:0) (12DGR160tipp)
   1,2-Diacyl-sn-glycerol (dihexadecanoyl, n-C16:0) [periplasm] -> 1,2-Diacyl-sn-glycerol (dihexadecanoyl, n-C16:0) [cytosol]

5. 1,2 diacylglycerol transport via flipping (periplasm to cytoplasm, n-C16:1) (12DGR161tipp)
   1,2-Diacyl-sn-glycerol (dihexadec-9-enoyl, n-C16:1) [periplasm] -> 1,2-Diacyl-sn-glycerol (dihexadec-9-enoyl, n-C16:1) [cytosol]

6. 1,2 diacylglycerol transport via flipping (periplasm to cytoplasm, n-C18:0) (12DGR180tipp)
   1,2-Diacyl-sn-glycerol (dioctadecanoyl, n-C18:0) [periplasm] -> 1,2-Diacyl-sn-glycerol (dioctadecanoyl, n-C18:0) [cytosol]

7. 1,2 diacylglycerol transport via flipping (periplasm to cytoplasm, n-C18:1) (12DGR181tipp)
   1,2-Diacyl-sn-glycerol (dioctadec-11-enoyl, n-C18:1) [periplasm] -> 1,2-Diacyl-sn-glycerol (dioctadec-11-enoyl, n-C18:1) [cytosol]

8. 2-Acyl-sn-glycero-3-phosphatidate (n-C14:0) transporter via facilitated diffusion (periplasm) (2AGPA140tipp)
   2-tetradecanoyl-sn-glycerol 3-phosphate [periplasm] -> 2-tetradecanoyl-sn-glycerol 3-phosphate [cytosol]

9. 2-Acyl-sn-glycero-3-phosphatidate (n-C14:1) transporter via facilitated diffusion (periplasm) (2AGPA141tipp)
   2-tetradec-7-enoyl-sn-glycerol 3-phosphate [periplasm] -> 2-tetradec-7-enoyl-sn-glycerol 3-phosphate [cytosol]

10. 2-Acyl-sn-glycero-3-phosphatidate (n-C18:0) transporter via facilitated diffusion (periplasm) (2AGPA180tipp)
   2-octadecanoyl-sn-glycerol 3-phosphate [periplasm] -> 2-octadecanoyl-sn-glycerol 3-phosphate [cytosol]

11. 2-Acyl-sn-glycero-3-phosphoethanolamine (n-C12:0) transporter via facilitated diffusion (periplasm) (2AGPE120tipp)
   2-Acyl-sn-glycero-3-phosphoethanolamine (n-C12:0) [periplasm] -> 2-Acyl-sn-glycero-3-phosphoethanolamine (n-C12:0) [cytosol]

12. 2-Acyl-sn-glycero-3-phosphoethanolamine (n-C14:0) transporter via facilitated diffusion (periplasm) (2AGPE140tipp)
   2-Acyl-sn-glycero-3-phosphoethanolamine (n-C14:0) [periplasm] -> 2-Acyl-sn-glycero-3-phosphoethanolamine (n-C14:0) [cytosol]

13. 2-Acyl-sn-glycero-3-phosphoethanolamine (n-C14:1) transporter via facilitated diffusion (periplasm) (2AGPE141tipp)
   2-Acyl-sn-glycero-3-phosphoethanolamine (n-C14:1) [periplasm] -> 2-Acyl-sn-glycero-3-phosphoethanolamine (n-C14:1) [cytosol]

14. 2-Acyl-sn-glycero-3-phosphoethanolamine (n-C16:0) transporter via facilitated diffusion (periplasm) (2AGPE160tipp)
   2-Acyl-sn-glycero-3-phosphoethanolamine (n-C16:0) [periplasm] -> 2-Acyl-sn-glycero-3-phosphoethanolamine (n-C16:0) [cytosol]

15. 2-Acyl-sn-glycero-3-phosphoethanolamine (n-C16:1) transporter via facilitated diffusion (periplasm) (2AGPE161tipp)
   2-Acyl-sn-glycero-3-phosphoethanolamine (n-C16:1) [periplasm] -> 2-Acyl-sn-glycero-3-phosphoethanolamine (n-C16:1) [cytosol]

16. 2-Acyl-sn-glycero-3-phosphoethanolamine (n-C18:0) transporter via facilitated diffusion (periplasm) (2AGPE180tipp)
   2-Acyl-sn-glycero-3-phosphoethanolamine (n-C18:0) [periplasm] -> 2-Acyl-sn-glycero-3-phosphoethanolamine (n-C18:0) [cytosol]

17. 2-Acyl-sn-glycero-3-phosphoethanolamine (n-C18:1) transporter via facilitated diffusion (periplasm) (2AGPE181tipp)
   2-Acyl-sn-glycero-3-phosphoethanolamine (n-C18:1) [periplasm] -> 2-Acyl-sn-glycero-3-phosphoethanolamine (n-C18:1) [cytosol]

18. 3OXOADPt LPAREN pp RPAREN (3OXOADPt_pp)
   H+ [periplasm] + 3-Oxoadipate [periplasm] <-> H+ [cytosol] + 3-Oxoadipate [cytosol]

19. 4 hydroxyphenylacetate transport in via proton symport periplasm (4HOXPACt2pp)
   H+ [periplasm] + 4-Hydroxyphenylacetate [periplasm] -> H+ [cytosol] + 4-Hydroxyphenylacetate [cytosol]
   Genes: WP_079237291.1 or WP_079237651.1 or WP_079238394.1 or WP_079238697.1

20. Adenine transport via proton symport (reversible) (periplasm) (ADEt2rpp)
   Adenine [periplasm] + H+ [periplasm] <-> Adenine [cytosol] + H+ [cytosol]
   Genes: WP_079237442.1

21. 2-oxoglutarate reversible transport via symport (periplasm) (AKGt2rpp)
   2-Oxoglutarate [periplasm] + H+ [periplasm] <-> 2-Oxoglutarate [cytosol] + H+ [cytosol]
   Genes: WP_079235797.1

22. D-alanyl-D-alanine (DalaDala) transport via ABC system (periplasm) (ALAALAabcpp)
   ATP [cytosol] + H2O [cytosol] + D-Alanyl-D-alanine [periplasm] -> ADP [cytosol] + D-Alanyl-D-alanine [cytosol] + H+ [cytosol] + Phosphate [cytosol]
   Genes: (WP_079235772.1 and WP_079236235.1 and WP_079237065.1 and WP_079238721.1 and WP_079238848.1) or (WP_079235834.1 and WP_079236232.1 and WP_079236235.1 and WP_079236236.1 and WP_079238848.1) or (WP_079235996.1 and WP_079236235.1 and WP_079236236.1 and WP_079237065.1 and WP_079238848.1)

23. Allantoin transport in via proton symport (periplasm) (ALLTNt2rpp)
   Allantoin [periplasm] + H+ [periplasm] <-> Allantoin [cytosol] + H+ [cytosol]
   Genes: WP_079236709.1

24. L-asparagine reversible transport via proton symport (periplasm) (ASNt2rpp)
   L-Asparagine [periplasm] + H+ [periplasm] <-> L-Asparagine [cytosol] + H+ [cytosol]
   Genes: WP_079236399.1

25. Arsenite efflux via ATP hydrolysis (periplasm) (ASO3t8pp), EC 3.6.3.16
   Arsenite [cytosol] + ATP [cytosol] + H2O [cytosol] -> ADP [cytosol] + H+ [cytosol] + Phosphate [cytosol] + Arsenite [periplasm]
   Genes: WP_079239172.1

26. Arsenate reversible transport via symport (periplasm) (ASO4rt2rpp)
   H+ [periplasm] + Arsenate [periplasm] <-> Arsenate [cytosol] + H+ [cytosol]

27. Benzyl alcohol transport in via proton symport (periplasm) (BZALCt2pp)
   H+ [periplasm] + Benzyl alcohol [periplasm] -> H+ [cytosol] + Benzyl alcohol [cytosol]

28. Catechol transport via diffusion   periplasm (CATECHOLtpp)
   Catechol [periplasm] <-> Catechol [cytosol]

29. Cellobiose transport via PEPPyr PTS (CELBpts)
   Phosphoenolpyruvate [cytosol] + Cellobiose [extracellular space] -> Pyruvate [cytosol] + 6pgg c [cytosol]

30. L-Cysteinylglycine (Cys-Gly) transport via ABC system (periplasm) (CGLYabcpp)
   ATP [cytosol] + H2O [cytosol] + Cys-Gly [periplasm] -> ADP [cytosol] + Cys-Gly [cytosol] + H+ [cytosol] + Phosphate [cytosol]
   Genes: (WP_079235772.1 and WP_079236235.1 and WP_079237065.1 and WP_079238721.1 and WP_079238848.1) or (WP_079235996.1 and WP_079236235.1 and WP_079236236.1 and WP_079237065.1 and WP_079238848.1)

31. Choline transport via proton symport (periplasm) (CHLt2pp)
   Choline [periplasm] + H+ [periplasm] -> Choline [cytosol] + H+ [cytosol]
   Genes: WP_079238864.1

32. CITt kt (CITt_kt)
   Citrate [periplasm] + H+ [periplasm] -> Citrate [cytosol] + H+ [cytosol]
   Genes: WP_099051898.1

33. D-carnitine outward transport (H+ antiport) (CRNDt2rpp)
   D-Carnitine [periplasm] + H+ [periplasm] <-> D-Carnitine [cytosol] + H+ [cytosol]
   Genes: WP_079239231.1

34. L-carnitine outward transport (H+ antiport) (CRNt2rpp)
   L-Carnitine [periplasm] + H+ [periplasm] <-> L-Carnitine [cytosol] + H+ [cytosol]
   Genes: WP_079239231.1

35. Crotonobetaine transport via ABC system (periplasm) (CTBTabcpp)
   ATP [cytosol] + H2O [cytosol] + Crotonobetaine [periplasm] -> ADP [cytosol] + Crotonobetaine [cytosol] + H+ [cytosol] + Phosphate [cytosol]

36. Cronobetaine outward transport (H+ antiport) (CTBTt2rpp)
   Crotonobetaine [periplasm] + H+ [periplasm] <-> Crotonobetaine [cytosol] + H+ [cytosol]
   Genes: WP_079239231.1

37. Copper transport via ABC system (periplasm) (CUabcpp), EC 3.6.3.4
   ATP [cytosol] + H2O [cytosol] + Cu2+ [periplasm] -> ADP [cytosol] + Cu2+ [cytosol] + H+ [cytosol] + Phosphate [cytosol]
   Genes: WP_079235930.1

38. L-cysteine export via facilitated transport (CYStpp)
   L-Cysteine [cytosol] -> L-Cysteine [periplasm]
   Genes: WP_079237922.1

39. Iron (II) transport via ABC system (GTP) (periplasm) (FE2Gabcpp)
   GTP [cytosol] + H2O [cytosol] + Fe2+ [periplasm] -> Fe2+ [cytosol] + GDP [cytosol] + H+ [cytosol] + Phosphate [cytosol]
   Genes: WP_079238595.1

40. Iron (III) transport via ABC system (GTP) (periplasm) (FE3Gabcpp)
   GTP [cytosol] + H2O [cytosol] + Fe3+ [periplasm] -> Fe3+ [cytosol] + GDP [cytosol] + H+ [cytosol] + Phosphate [cytosol]
   Genes: WP_079238595.1

41. Enterochelin transport2 via ABC system periplasm (FEENTER2tpp)
   ATP [cytosol] + Enterochelin [cytosol] + H2O [cytosol] -> ADP [cytosol] + H+ [cytosol] + Phosphate [cytosol] + Enterochelin [periplasm]
   Genes: WP_099051968.1

42. Enterochelin transport (secretion) (FEENTERtpp)
   Enterochelin [cytosol] + H+ [periplasm] -> H+ [cytosol] + Enterochelin [periplasm]
   Genes: WP_079238167.1 or WP_079238623.1

43. D-galacturonate transport via proton symport, reversible (periplasm) (GALURt2rpp)
   D-Galacturonate [periplasm] + H+ [periplasm] <-> D-Galacturonate [cytosol] + H+ [cytosol]
   Genes: WP_079238704.1

44. D-gluconate transport via proton symport, reversible (periplasm) (GLCNt2rpp)
   D-Gluconate [periplasm] + H+ [periplasm] <-> D-Gluconate [cytosol] + H+ [cytosol]
   Genes: WP_079238933.1

45. D-glucose transport in via proton symport (periplasm) (GLCt2pp)
   D-Glucose [periplasm] + H+ [periplasm] -> D-Glucose [cytosol] + H+ [cytosol]
   Genes: WP_099051875.1

46. D-glucuronate transport via proton symport, reversible (periplasm) (GLCURt2rpp)
   D-Glucuronate [periplasm] + H+ [periplasm] <-> D-Glucuronate [cytosol] + H+ [cytosol]
   Genes: WP_079238704.1

47. Glycine betaine transport via proton symport (periplasm) (GLYBt2pp)
   Glycine betaine [periplasm] + H+ [periplasm] -> Glycine betaine [cytosol] + H+ [cytosol]
   Genes: WP_079239231.1

48. Glycerol transport via channel (periplasm) (GLYCtpp)
   Glycerol [cytosol] <-> Glycerol [periplasm]
   Genes: none (spontaneous)

49. H2O transport via diffusion (periplasm) (H2Otpp)
   H2O [periplasm] <-> H2O [cytosol]
   Genes: none (spontaneous)

50. Hydrogen transport diffusion (periplasm) (H2tpp)
   H2 [periplasm] <-> H2 [cytosol]
   Genes: none (spontaneous)

51. 3-hydroxycinnamic acid transport via proton symport, reversible (periplasm) (HCINNMt2rpp)
   3-hydroxycinnamic acid [periplasm] + H+ [periplasm] <-> 3-hydroxycinnamic acid [cytosol] + H+ [cytosol]
   Genes: WP_079237757.1

52. Hexanoate transport via proton symport, reversible (periplasm) (HEXt2rpp)
   H+ [periplasm] + Hexanoate (n-C6:0) [periplasm] <-> H+ [cytosol] + Hexanoate (n-C6:0) [cytosol]

53. 3-(3-hydroxyphenyl)propionate transport via proton symport, reversible (periplasm) (HPPPNt2rpp)
   3-(3-hydroxy-phenyl)propionate [periplasm] + H+ [periplasm] <-> 3-(3-hydroxy-phenyl)propionate [cytosol] + H+ [cytosol]
   Genes: WP_079237757.1

54. ICITt kt (ICITt_kt)
   H+ [periplasm] + Isocitrate [periplasm] <-> H+ [cytosol] + Isocitrate [cytosol]
   Genes: WP_099051898.1

55. L-lysine transport out via proton antiport (cytoplasm to periplasm) (LYSt3pp)
   L-Lysine [cytosol] + H+ [periplasm] -> H+ [cytosol] + L-Lysine [periplasm]
   Genes: WP_079236984.1 or WP_079237429.1

56. Manganese (Mn+2) transport in via proton symport (periplasm) (MNt2pp)
   H+ [periplasm] + Mn2+ [periplasm] -> H+ [cytosol] + Mn2+ [cytosol]
   Genes: WP_079237413.1

57. Phosphatidate transport via ABC system (n-C12:0, periplasm) (PA120abcpp)
   ATP [cytosol] + H2O [cytosol] + 1,2-didodecanoyl-sn-glycerol 3-phosphate [cytosol] -> ADP [cytosol] + H+ [cytosol] + Phosphate [cytosol] + 1,2-didodecanoyl-sn-glycerol 3-phosphate [periplasm]
   Genes: WP_079238973.1

58. Phosphatidate transport via ABC system (n-C14:0, periplasm) (PA140abcpp)
   ATP [cytosol] + H2O [cytosol] + 1,2-ditetradecanoyl-sn-glycerol 3-phosphate [cytosol] -> ADP [cytosol] + H+ [cytosol] + Phosphate [cytosol] + 1,2-ditetradecanoyl-sn-glycerol 3-phosphate [periplasm]
   Genes: WP_079238973.1

59. Phosphatidate transport via ABC system (n-C14:1, periplasm) (PA141abcpp)
   ATP [cytosol] + H2O [cytosol] + 1,2-ditetradec-7-enoyl-sn-glycerol 3-phosphate [cytosol] -> ADP [cytosol] + H+ [cytosol] + Phosphate [cytosol] + 1,2-ditetradec-7-enoyl-sn-glycerol 3-phosphate [periplasm]
   Genes: WP_079238973.1

60. Phosphatidate transport via ABC system (n-C16:0, periplasm) (PA160abcpp)
   ATP [cytosol] + H2O [cytosol] + 1,2-dihexadecanoyl-sn-glycerol 3-phosphate [cytosol] -> ADP [cytosol] + H+ [cytosol] + Phosphate [cytosol] + 1,2-dihexadecanoyl-sn-glycerol 3-phosphate [periplasm]
   Genes: WP_079238973.1

61. Phosphatidate transport via ABC system (n-C16:1, periplasm) (PA161abcpp)
   ATP [cytosol] + H2O [cytosol] + 1,2-dihexadec-9-enoyl-sn-glycerol 3-phosphate [cytosol] -> ADP [cytosol] + H+ [cytosol] + Phosphate [cytosol] + 1,2-dihexadec-9-enoyl-sn-glycerol 3-phosphate [periplasm]
   Genes: WP_079238973.1

62. Phosphatidate transport via ABC system (n-C18:0, periplasm) (PA180abcpp)
   ATP [cytosol] + H2O [cytosol] + 1,2-dioctadecanoyl-sn-glycerol 3-phosphate [cytosol] -> ADP [cytosol] + H+ [cytosol] + Phosphate [cytosol] + 1,2-dioctadecanoyl-sn-glycerol 3-phosphate [periplasm]
   Genes: WP_079238973.1

63. Phosphatidate transport via ABC system (n-C18:1, periplasm) (PA181abcpp)
   ATP [cytosol] + H2O [cytosol] + 1,2-dioctadec-11-enoyl-sn-glycerol 3-phosphate [cytosol] -> ADP [cytosol] + H+ [cytosol] + Phosphate [cytosol] + 1,2-dioctadec-11-enoyl-sn-glycerol 3-phosphate [periplasm]
   Genes: WP_079238973.1

64. Phosphatidylethanolamine transport via ABC system (n-C12:0, periplasm) (PE120abcpp)
   ATP [cytosol] + H2O [cytosol] + Phosphatidylethanolamine (didodecanoyl, n-C12:0) [cytosol] -> ADP [cytosol] + H+ [cytosol] + Phosphate [cytosol] + Phosphatidylethanolamine (didodecanoyl, n-C12:0) [periplasm]
   Genes: WP_079238973.1

65. Phosphatidylethanolamine transport via ABC system (n-C14:0, periplasm) (PE140abcpp)
   ATP [cytosol] + H2O [cytosol] + Phosphatidylethanolamine (ditetradecanoyl, n-C14:0) [cytosol] -> ADP [cytosol] + H+ [cytosol] + Phosphate [cytosol] + Phosphatidylethanolamine (ditetradecanoyl, n-C14:0) [periplasm]
   Genes: WP_079238973.1

66. Phosphatidylethanolamine transport via ABC system (n-C14:1, periplasm) (PE141abcpp)
   ATP [cytosol] + H2O [cytosol] + Phosphatidylethanolamine (ditetradec-7-enoyl, n-C14:1) [cytosol] -> ADP [cytosol] + H+ [cytosol] + Phosphate [cytosol] + Phosphatidylethanolamine (ditetradec-7-enoyl, n-C14:1) [periplasm]
   Genes: WP_079238973.1

67. Phosphatidylethanolamine transport via ABC system (n-C16:0, periplasm) (PE160abcpp)
   ATP [cytosol] + H2O [cytosol] + Phosphatidylethanolamine (dihexadecanoyl, n-C16:0) [cytosol] -> ADP [cytosol] + H+ [cytosol] + Phosphate [cytosol] + Phosphatidylethanolamine (dihexadecanoyl, n-C16:0) [periplasm]
   Genes: WP_079238973.1

68. Phosphatidylethanolamine transport via ABC system (n-C16:1, periplasm) (PE161abcpp)
   ATP [cytosol] + H2O [cytosol] + Phosphatidylethanolamine (dihexadec-9enoyl, n-C16:1) [cytosol] -> ADP [cytosol] + H+ [cytosol] + Phosphate [cytosol] + Phosphatidylethanolamine (dihexadec-9enoyl, n-C16:1) [periplasm]
   Genes: WP_079238973.1

69. Phosphatidylethanolamine transport via ABC system (n-C18:0, periplasm) (PE180abcpp)
   ATP [cytosol] + H2O [cytosol] + Phosphatidylethanolamine (dioctadecanoyl, n-C18:0) [cytosol] -> ADP [cytosol] + H+ [cytosol] + Phosphate [cytosol] + Phosphatidylethanolamine (dioctadecanoyl, n-C18:0) [periplasm]
   Genes: WP_079238973.1

70. Phosphatidylethanolamine transport via ABC system (n-C18:1, periplasm) (PE181abcpp)
   ATP [cytosol] + H2O [cytosol] + Phosphatidylethanolamine (dioctadec-11-enoyl, n-C18:1) [cytosol] -> ADP [cytosol] + H+ [cytosol] + Phosphate [cytosol] + Phosphatidylethanolamine (dioctadec-11-enoyl, n-C18:1) [periplasm]
   Genes: WP_079238973.1

71. Phosphatidylglycerol transport via ABC system (n-C12:0, periplasm) (PG120abcpp)
   ATP [cytosol] + H2O [cytosol] + Phosphatidylglycerol (didodecanoyl, n-C12:0) [cytosol] -> ADP [cytosol] + H+ [cytosol] + Phosphate [cytosol] + Phosphatidylglycerol (didodecanoyl, n-C12:0) [periplasm]
   Genes: WP_079238973.1

72. Phosphatidylglycerol transport via ABC system (n-C14:0, periplasm) (PG140abcpp)
   ATP [cytosol] + H2O [cytosol] + Phosphatidylglycerol (ditetradecanoyl, n-C14:0) [cytosol] -> ADP [cytosol] + H+ [cytosol] + Phosphate [cytosol] + Phosphatidylglycerol (ditetradecanoyl, n-C14:0) [periplasm]
   Genes: WP_079238973.1

73. Phosphatidylglycerol transport via ABC system (n-C14:1, periplasm) (PG141abcpp)
   ATP [cytosol] + H2O [cytosol] + Phosphatidylglycerol (ditetradec-7-enoyl, n-C14:1) [cytosol] -> ADP [cytosol] + H+ [cytosol] + Phosphate [cytosol] + Phosphatidylglycerol (ditetradec-7-enoyl, n-C14:1) [periplasm]
   Genes: WP_079238973.1

74. Phosphatidylglycerol transport via ABC system (n-C16:0, periplasm) (PG160abcpp)
   ATP [cytosol] + H2O [cytosol] + Phosphatidylglycerol (dihexadecanoyl, n-C16:0) [cytosol] -> ADP [cytosol] + H+ [cytosol] + Phosphate [cytosol] + Phosphatidylglycerol (dihexadecanoyl, n-C16:0) [periplasm]
   Genes: WP_079238973.1

75. Phosphatidylglycerol transport via ABC system (n-C16:1, periplasm) (PG161abcpp)
   ATP [cytosol] + H2O [cytosol] + Phosphatidylglycerol (dihexadec-9-enoyl, n-C16:1) [cytosol] -> ADP [cytosol] + H+ [cytosol] + Phosphate [cytosol] + Phosphatidylglycerol (dihexadec-9-enoyl, n-C16:1) [periplasm]
   Genes: WP_079238973.1

76. Phosphatidylglycerol transport via ABC system (n-C18:0, periplasm) (PG180abcpp)
   ATP [cytosol] + H2O [cytosol] + Phosphatidylglycerol (dioctadecanoyl, n-C18:0) [cytosol] -> ADP [cytosol] + H+ [cytosol] + Phosphate [cytosol] + Phosphatidylglycerol (dioctadecanoyl, n-C18:0) [periplasm]
   Genes: WP_079238973.1

77. Phosphatidylglycerol transport via ABC system (n-C18:1, periplasm) (PG181abcpp)
   ATP [cytosol] + H2O [cytosol] + Phosphatidylglycerol (dioctadec-11-enoyl, n-C18:1) [cytosol] -> ADP [cytosol] + H+ [cytosol] + Phosphate [cytosol] + Phosphatidylglycerol (dioctadec-11-enoyl, n-C18:1) [periplasm]
   Genes: WP_079238973.1

78. Phosphatidylglycerophosphate transport via ABC system (n-C16:0, periplasm) (PGP160abcpp)
   ATP [cytosol] + H2O [cytosol] + Phosphatidylglycerophosphate (dihexadecanoyl, n-C16:0) [cytosol] -> ADP [cytosol] + H+ [cytosol] + Phosphate [cytosol] + Phosphatidylglycerophosphate (dihexadecanoyl, n-C16:0) [periplasm]
   Genes: WP_079238973.1

79. Protoheme transport via ABC system (periplasm) (PHEMEabcpp), EC 3.6.3.41
   ATP [cytosol] + H2O [cytosol] + Protoheme [cytosol] -> ADP [cytosol] + H+ [cytosol] + Phosphate [cytosol] + Protoheme [periplasm]

80. L-Prolinylglycine (Pro-Gly) transport via ABC system (periplasm) (PROGLYabcpp)
   ATP [cytosol] + H2O [cytosol] + L-Prolinylglycine [periplasm] -> ADP [cytosol] + H+ [cytosol] + Phosphate [cytosol] + L-Prolinylglycine [cytosol]
   Genes: (WP_079235772.1 and WP_079236235.1 and WP_079237065.1 and WP_079238721.1 and WP_079238848.1) or (WP_079235996.1 and WP_079236235.1 and WP_079236236.1 and WP_079237065.1 and WP_079238848.1)

81. L-proline reversible transport via proton symport (periplasm) (PROt2rpp)
   H+ [periplasm] + L-Proline [periplasm] <-> H+ [cytosol] + L-Proline [cytosol]
   Genes: WP_079239231.1

82. Na+/Proline-L symporter (periplasm) (PROt4pp)
   Sodium [periplasm] + L-Proline [periplasm] -> Sodium [cytosol] + L-Proline [cytosol]
   Genes: WP_079236657.1

83. Putrescine transport via ABC system (periplasm) (PTRCabcpp), EC 3.6.3.31
   ATP [cytosol] + H2O [cytosol] + Putrescine [periplasm] -> ADP [cytosol] + H+ [cytosol] + Phosphate [cytosol] + Putrescine [cytosol]
   Genes: WP_079237212.1

84. Putrescine transport in via proton symport (PTRCt2pp)
   H+ [periplasm] + Putrescine [periplasm] -> H+ [cytosol] + Putrescine [cytosol]
   Genes: WP_079237624.1

85. D-ribose transport via ABC system (periplasm) (RIBabcpp), EC 3.6.3.17
   ATP [cytosol] + H2O [cytosol] + D-Ribose [periplasm] -> ADP [cytosol] + H+ [cytosol] + Phosphate [cytosol] + D-Ribose [cytosol]
   Genes: WP_079236785.1

86. Salmochelin S4 transport via ABC system periplasm (SALCHS4abcpp)
   ATP [cytosol] + H2O [cytosol] + Salmochelin-S4 [cytosol] -> ADP [cytosol] + H+ [cytosol] + Phosphate [cytosol] + Salmochelin-S4 [periplasm]
   Genes: WP_099051968.1

87. Salicin transport via PEPPyr  periplasm (SALCptspp)
   Phosphoenolpyruvate [cytosol] + Salicin [periplasm] -> Pyruvate [cytosol] + Salicin 6-phosphate [cytosol]

88. Shikimate transport in via proton symport (periplasm) (SKMt2pp)
   H+ [periplasm] + Shikimate [periplasm] -> H+ [cytosol] + Shikimate [cytosol]
   Genes: WP_099052038.1

89. Uracil transport in via proton symport (periplasm) (URAt2pp)
   H+ [periplasm] + Uracil [periplasm] -> H+ [cytosol] + Uracil [cytosol]
   Genes: WP_079237676.1

90. Uridine transport in via proton symport (periplasm) (URIt2pp)
   H+ [periplasm] + Uridine [periplasm] <-> H+ [cytosol] + Uridine [cytosol]

91. L-arabinose transport via proton symport (periplasm) (ARBt2rpp)
   L-Arabinose [periplasm] + H+ [periplasm] <-> L-Arabinose [cytosol] + H+ [cytosol]
   Genes: WP_079236630.1

92. L-arabinose transport via proton antiport (periplasm) (ARBt3ipp)
   L-Arabinose [cytosol] + H+ [periplasm] -> H+ [cytosol] + L-Arabinose [periplasm]
   Genes: WP_079236014.1 or WP_079237769.1

93. Arginine/ornithine antiporter (periplasm) (ARGORNt7pp)
   Ornithine [cytosol] + L-Arginine [periplasm] <-> L-Arginine [cytosol] + Ornithine [periplasm]
   Genes: WP_079236258.1

94. L-arginine transport out via proton antiport (cytoplasm to periplasm) (ARGt3pp)
   L-Arginine [cytosol] + H+ [periplasm] -> H+ [cytosol] + L-Arginine [periplasm]
   Genes: WP_079237429.1

95. D-arabinose transport via proton symport (periplasm) (DARBt2rpp)
   H+ [periplasm] + D Arabinose [periplasm] -> H+ [cytosol] + D Arabinose [cytosol]
   Genes: WP_079236630.1

96. D-arabinose transport via proton antiport (periplasm) (DARBt3ipp)
   H+ [periplasm] + D Arabinose [cytosol] -> H+ [cytosol] + D Arabinose [periplasm]
   Genes: WP_079237769.1 or WP_079239017.1

97. Glutathione export via ABC system (cytoplasm to periplasm) (GTHRDabc2pp)
   ATP [cytosol] + Reduced glutathione [cytosol] + H2O [cytosol] -> ADP [cytosol] + H+ [cytosol] + Phosphate [cytosol] + Reduced glutathione [periplasm]

98. Reduced glutathione via ABC system (periplasm) (GTHRDabcpp)
   ATP [cytosol] + H2O [cytosol] + Reduced glutathione [periplasm] -> ADP [cytosol] + Reduced glutathione [cytosol] + H+ [cytosol] + Phosphate [cytosol]
   Genes: (WP_079235774.1 and WP_079236233.1 and WP_079236774.1 and WP_079238582.1) or (WP_079235996.1 and WP_079236774.1 and WP_079237066.1 and WP_079238423.1) or (WP_079236233.1 and WP_079236774.1 and WP_079238423.1 and WP_079238582.1)

99. Lactose transport via proton aniport (periplasm) (LCTSt3ipp)
   Lactose [cytosol] + H+ [periplasm] -> H+ [cytosol] + Lactose [periplasm]
   Genes: WP_079236014.1 or WP_079236765.1 or WP_079237769.1

100. Lactose transport via proton symport (periplasm) (LCTStpp)
   H+ [periplasm] + Lactose [periplasm] <-> H+ [cytosol] + Lactose [cytosol]

101. Melibiose transport in via symport (periplasm) (MELIBt2pp)
   H+ [periplasm] + Melibiose [periplasm] -> H+ [cytosol] + Melibiose [cytosol]
   Genes: WP_079237749.1

102. Melibiose transport in via antiport (periplasm) (MELIBt3ipp)
   Melibiose [cytosol] + H+ [periplasm] -> H+ [cytosol] + Melibiose [periplasm]
   Genes: WP_079236014.1 or WP_079237769.1

103. L-threonine efflux transport via proton antiport (periplasm) (THRt2pp)
   L-Threonine [cytosol] + H+ [periplasm] -> H+ [cytosol] + L-Threonine [periplasm]
   Genes: WP_079238561.1

104. L-threonine reversible transport via proton symport (periplasm) (THRt2rpp)
   H+ [periplasm] + L-Threonine [periplasm] <-> H+ [cytosol] + L-Threonine [cytosol]